Organism: Glomus cerebriforme. Proteins placed by automatic annotation (unreviewed entries).

Sub-pathway: sulfite from sulfate
Step 1 of 3: sulfate adenylyltransferase (EC 2.7.7.4); adenylyl-sulfate kinase (EC 2.7.1.25). Genes: MET3 (C1645_870734, A0A397TJG5)
  sulfate + ATP + H(+) = adenosine 5'-phosphosulfate + diphosphate [RHEA:18133]
  adenosine 5'-phosphosulfate + ATP = 3'-phosphoadenylyl sulfate + ADP + H(+) [RHEA:24152]
Step 2 of 3: adenylyl-sulfate kinase (EC 2.7.1.25). Genes: C1645_726665 (A0A397SWY8)
  adenosine 5'-phosphosulfate + ATP = 3'-phosphoadenylyl sulfate + ADP + H(+) [RHEA:24152]

Pathway: hydrogen sulfide biosynthesis (sulfur metabolism) in Glomus cerebriforme.
